A KEGG organism pathway
Organism: Aureimonas altamirensis (Prokaryotes > Bacteria > Alphaproteobacteria > Aureimonas)
Genes are placed on KEGG's reference pathway by orthology. The organism may not use every step.
Only part of this genome's gene assignments is listed here.

## Reaction sequence 1 (genes listed for only part of it)
1) Acetyl-[acyl-carrier protein] + Malonyl-[acyl-carrier protein] => Acetoacetyl-[acp]. Acetyl-[acyl-carrier protein] + Malonyl-[acyl-carrier protein] <=> Acetoacetyl-[acp] + CO2 + Acyl-carrier protein (R04355, EC 2.3.1.41). Catalysed by 3-oxoacyl-[acyl-carrier-protein] synthase I: fabB (LUX29_00050).
2) Acetoacetyl-[acp] <=> (3R)-3-Hydroxybutanoyl-[acyl-carrier protein]. Reaction R04533.
3) (3R)-3-Hydroxybutanoyl-[acyl-carrier protein] <=> But-2-enoyl-[acyl-carrier protein]. (3R)-3-Hydroxybutanoyl-[acyl-carrier protein] <=> But-2-enoyl-[acyl-carrier protein] + H2O (R04428, EC 4.2.1.59). Catalysed by 3-hydroxyacyl-[acyl-carrier protein] dehydratase / trans-2-decenoyl-[acyl-carrier protein] isomerase: fabA (LUX29_00045); 3-hydroxyacyl-[acyl-carrier-protein] dehydratase: fabZ (LUX29_14980).
4) But-2-enoyl-[acyl-carrier protein] <=> Butyryl-[acp]. Butyryl-[acp] + NAD+ <=> But-2-enoyl-[acyl-carrier protein] + NADH + H+ (R04429, EC 1.3.1.9). Catalysed by enoyl-[acyl-carrier protein] reductase I: fabI (LUX29_00055), fabI (LUX29_09300). Alternatively: Butyryl-[acp] + NADP+ <=> But-2-enoyl-[acyl-carrier protein] + NADPH + H+ (R04430, EC 1.3.1.10). Catalysed by enoyl-[acyl-carrier protein] reductase I: fabI.
5) Butyryl-[acp] + Malonyl-[acyl-carrier protein] => 3-Oxohexanoyl-[acp]. Butyryl-[acp] + Malonyl-[acyl-carrier protein] <=> 3-Oxohexanoyl-[acp] + CO2 + Acyl-carrier protein (R04952, EC 2.3.1.41). Catalysed by 3-oxoacyl-[acyl-carrier-protein] synthase I: fabB.
6) 3-Oxohexanoyl-[acp] <=> (3R)-3-Hydroxyhexanoyl-[acyl-carrier protein]. Reaction R04953.
7) (3R)-3-Hydroxyhexanoyl-[acyl-carrier protein] <=> trans-Hex-2-enoyl-[acp]. (3R)-3-Hydroxyhexanoyl-[acyl-carrier protein] <=> trans-Hex-2-enoyl-[acp] + H2O (R04954, EC 4.2.1.59). Catalysed by 3-hydroxyacyl-[acyl-carrier protein] dehydratase / trans-2-decenoyl-[acyl-carrier protein] isomerase: fabA; 3-hydroxyacyl-[acyl-carrier-protein] dehydratase: fabZ.
8) trans-Hex-2-enoyl-[acp] <=> Hexanoyl-[acp]. Hexanoyl-[acp] + NAD+ <=> trans-Hex-2-enoyl-[acp] + NADH + H+ (R04955, EC 1.3.1.9). Catalysed by enoyl-[acyl-carrier protein] reductase I: fabI. Alternatively: Hexanoyl-[acp] + NADP+ <=> trans-Hex-2-enoyl-[acp] + NADPH + H+ (R04956, EC 1.3.1.10). Catalysed by enoyl-[acyl-carrier protein] reductase I: fabI.
9) Hexanoyl-[acp] + Malonyl-[acyl-carrier protein] => 3-Oxooctanoyl-[acp]. Hexanoyl-[acp] + Malonyl-[acyl-carrier protein] <=> 3-Oxooctanoyl-[acp] + CO2 + Acyl-carrier protein (R04957, EC 2.3.1.41). Catalysed by 3-oxoacyl-[acyl-carrier-protein] synthase I: fabB.
10) 3-Oxooctanoyl-[acp] <=> (3R)-3-Hydroxyoctanoyl-[acyl-carrier protein]. Reaction R04536.
11) (3R)-3-Hydroxyoctanoyl-[acyl-carrier protein] <=> trans-Oct-2-enoyl-[acp]. (3R)-3-Hydroxyoctanoyl-[acyl-carrier protein] <=> trans-Oct-2-enoyl-[acp] + H2O (R04537, EC 4.2.1.59). Catalysed by 3-hydroxyacyl-[acyl-carrier protein] dehydratase / trans-2-decenoyl-[acyl-carrier protein] isomerase: fabA; 3-hydroxyacyl-[acyl-carrier-protein] dehydratase: fabZ.
12) trans-Oct-2-enoyl-[acp] <=> Octanoyl-[acp]. Octanoyl-[acp] + NAD+ <=> trans-Oct-2-enoyl-[acp] + NADH + H+ (R04958, EC 1.3.1.9). Catalysed by enoyl-[acyl-carrier protein] reductase I: fabI. Alternatively: Octanoyl-[acp] + NADP+ <=> trans-Oct-2-enoyl-[acp] + NADPH + H+ (R04959, EC 1.3.1.10). Catalysed by enoyl-[acyl-carrier protein] reductase I: fabI.
13) Octanoyl-[acp] + Malonyl-[acyl-carrier protein] => 3-Oxodecanoyl-[acp]. Octanoyl-[acp] + Malonyl-[acyl-carrier protein] <=> 3-Oxodecanoyl-[acp] + CO2 + Acyl-carrier protein (R04960, EC 2.3.1.41). Catalysed by 3-oxoacyl-[acyl-carrier-protein] synthase I: fabB.
14) 3-Oxodecanoyl-[acp] <=> (3R)-3-Hydroxydecanoyl-[acyl-carrier protein]. Reaction R04534.
15) (3R)-3-Hydroxydecanoyl-[acyl-carrier protein] <=> trans-Dec-2-enoyl-[acp]. (3R)-3-Hydroxydecanoyl-[acyl-carrier protein] <=> trans-Dec-2-enoyl-[acp] + H2O (R04535, EC 4.2.1.59). Catalysed by 3-hydroxyacyl-[acyl-carrier protein] dehydratase / trans-2-decenoyl-[acyl-carrier protein] isomerase: fabA; 3-hydroxyacyl-[acyl-carrier-protein] dehydratase: fabZ.
16) trans-Dec-2-enoyl-[acp] <=> Decanoyl-[acp]. Decanoyl-[acp] + NAD+ <=> trans-Dec-2-enoyl-[acp] + NADH + H+ (R04961, EC 1.3.1.9). Catalysed by enoyl-[acyl-carrier protein] reductase I: fabI. Alternatively: Decanoyl-[acp] + NADP+ <=> trans-Dec-2-enoyl-[acp] + NADPH + H+ (R04962, EC 1.3.1.10). Catalysed by enoyl-[acyl-carrier protein] reductase I: fabI.
17) Decanoyl-[acp] + Malonyl-[acyl-carrier protein] => 3-Oxododecanoyl-[acp]. Decanoyl-[acp] + Malonyl-[acyl-carrier protein] <=> 3-Oxododecanoyl-[acp] + CO2 + Acyl-carrier protein (R04963, EC 2.3.1.41). Catalysed by 3-oxoacyl-[acyl-carrier-protein] synthase I: fabB.
18) 3-Oxododecanoyl-[acp] <=> (3R)-3-Hydroxydodecanoyl-[acyl-carrier protein]. Reaction R04964.
19) (3R)-3-Hydroxydodecanoyl-[acyl-carrier protein] <=> trans-Dodec-2-enoyl-[acp]. (3R)-3-Hydroxydodecanoyl-[acyl-carrier protein] <=> trans-Dodec-2-enoyl-[acp] + H2O (R04965, EC 4.2.1.59). Catalysed by 3-hydroxyacyl-[acyl-carrier protein] dehydratase / trans-2-decenoyl-[acyl-carrier protein] isomerase: fabA; 3-hydroxyacyl-[acyl-carrier-protein] dehydratase: fabZ.
20) trans-Dodec-2-enoyl-[acp] <=> Dodecanoyl-[acyl-carrier protein]. Dodecanoyl-[acyl-carrier protein] + NAD+ <=> trans-Dodec-2-enoyl-[acp] + NADH + H+ (R04724, EC 1.3.1.9). Catalysed by enoyl-[acyl-carrier protein] reductase I: fabI. Alternatively: Dodecanoyl-[acyl-carrier protein] + NADP+ <=> trans-Dodec-2-enoyl-[acp] + NADPH + H+ (R04725, EC 1.3.1.10). Catalysed by enoyl-[acyl-carrier protein] reductase I: fabI.
21) Dodecanoyl-[acyl-carrier protein] + Malonyl-[acyl-carrier protein] => 3-Oxotetradecanoyl-[acp]. Dodecanoyl-[acyl-carrier protein] + Malonyl-[acyl-carrier protein] <=> 3-Oxotetradecanoyl-[acp] + CO2 + Acyl-carrier protein (R04726, EC 2.3.1.41). Catalysed by 3-oxoacyl-[acyl-carrier-protein] synthase I: fabB.
22) 3-Oxotetradecanoyl-[acp] <=> (3R)-3-Hydroxytetradecanoyl-[acyl-carrier protein]. Reaction R04566.
23) (3R)-3-Hydroxytetradecanoyl-[acyl-carrier protein] <=> trans-Tetradec-2-enoyl-[acp]. (3R)-3-Hydroxytetradecanoyl-[acyl-carrier protein] <=> trans-Tetradec-2-enoyl-[acp] + H2O (R04568, EC 4.2.1.59). Catalysed by 3-hydroxyacyl-[acyl-carrier protein] dehydratase / trans-2-decenoyl-[acyl-carrier protein] isomerase: fabA; 3-hydroxyacyl-[acyl-carrier-protein] dehydratase: fabZ.
24) trans-Tetradec-2-enoyl-[acp] <=> Tetradecanoyl-[acp]. Tetradecanoyl-[acp] + NAD+ <=> trans-Tetradec-2-enoyl-[acp] + NADH + H+ (R04966, EC 1.3.1.9). Catalysed by enoyl-[acyl-carrier protein] reductase I: fabI. Alternatively: Tetradecanoyl-[acp] + NADP+ <=> trans-Tetradec-2-enoyl-[acp] + NADPH + H+ (R04967, EC 1.3.1.10). Catalysed by enoyl-[acyl-carrier protein] reductase I: fabI.
25) Tetradecanoyl-[acp] + Malonyl-[acyl-carrier protein] => 3-Oxohexadecanoyl-[acp]. Tetradecanoyl-[acp] + Malonyl-[acyl-carrier protein] <=> 3-Oxohexadecanoyl-[acp] + CO2 + Acyl-carrier protein (R04968, EC 2.3.1.41). Catalysed by 3-oxoacyl-[acyl-carrier-protein] synthase I: fabB.
26) 3-Oxohexadecanoyl-[acp] <=> (3R)-3-Hydroxypalmitoyl-[acyl-carrier protein]. Reaction R04543.
27) (3R)-3-Hydroxypalmitoyl-[acyl-carrier protein] <=> trans-Hexadec-2-enoyl-[acp]. (3R)-3-Hydroxypalmitoyl-[acyl-carrier protein] <=> trans-Hexadec-2-enoyl-[acp] + H2O (R04544, EC 4.2.1.59). Catalysed by 3-hydroxyacyl-[acyl-carrier protein] dehydratase / trans-2-decenoyl-[acyl-carrier protein] isomerase: fabA; 3-hydroxyacyl-[acyl-carrier-protein] dehydratase: fabZ.
28) trans-Hexadec-2-enoyl-[acp] <=> Hexadecanoyl-[acp]. Hexadecanoyl-[acp] + NAD+ <=> trans-Hexadec-2-enoyl-[acp] + NADH + H+ (R04969, EC 1.3.1.9). Catalysed by enoyl-[acyl-carrier protein] reductase I: fabI. Alternatively: Hexadecanoyl-[acp] + NADP+ <=> trans-Hexadec-2-enoyl-[acp] + NADPH + H+ (R04970, EC 1.3.1.10). Catalysed by enoyl-[acyl-carrier protein] reductase I: fabI.

## Further reactions
- Acetyl-CoA <=> Malonyl-CoA. ATP + Acetyl-CoA + HCO3- <=> ADP + Orthophosphate + Malonyl-CoA (R00742, EC 6.4.1.2). Catalysed by acetyl-CoA carboxylase carboxyl transferase subunit beta: accD (LUX29_02120).
- Malonyl-CoA => Malonyl-[acyl-carrier protein]. Malonyl-CoA + Acyl-carrier protein <=> CoA + Malonyl-[acyl-carrier protein] (R01626, EC 2.3.1.39). Catalysed by [acyl-carrier-protein] S-malonyltransferase: fabD (LUX29_15520).
- Hexadecanoic acid => Palmitoyl-CoA. ATP + Hexadecanoic acid + CoA <=> AMP + Palmitoyl-CoA + Diphosphate (R01280, EC 6.2.1.3). Catalysed by long-chain-fatty-acid---CoA ligase: LUX29_03385, LUX29_03550.
- Acyl-[acyl-carrier protein] + Malonyl-[acyl-carrier protein] => 3-Oxoacyl-[acyl-carrier protein]. Acyl-[acyl-carrier protein] + Malonyl-[acyl-carrier protein] <=> 3-Oxoacyl-[acyl-carrier protein] + CO2 + Acyl-carrier protein (R02768, EC 2.3.1.41). Catalysed by 3-oxoacyl-[acyl-carrier-protein] synthase I: fabB.
- (3R)-3-Hydroxyacyl-[acyl-carrier protein] <=> trans-2,3-Dehydroacyl-[acyl-carrier protein]. (3R)-3-Hydroxyacyl-[acyl-carrier protein] <=> trans-2,3-Dehydroacyl-[acyl-carrier protein] + H2O (R10208, EC 4.2.1.59). Catalysed by 3-hydroxyacyl-[acyl-carrier protein] dehydratase / trans-2-decenoyl-[acyl-carrier protein] isomerase: fabA; 3-hydroxyacyl-[acyl-carrier-protein] dehydratase: fabZ.
- trans-2,3-Dehydroacyl-[acyl-carrier protein] <=> Acyl-[acyl-carrier protein]. Acyl-[acyl-carrier protein] + NAD+ <=> trans-2,3-Dehydroacyl-[acyl-carrier protein] + NADH + H+ (R01403, EC 1.3.1.9). Catalysed by enoyl-[acyl-carrier protein] reductase I: fabI.
- trans-2,3-Dehydroacyl-[acyl-carrier protein] <=> Acyl-[acyl-carrier protein]. Acyl-[acyl-carrier protein] + NADP+ <=> trans-2,3-Dehydroacyl-[acyl-carrier protein] + NADPH + H+ (R01404, EC 1.3.1.10). Catalysed by enoyl-[acyl-carrier protein] reductase I: fabI.
- Hexadecanoyl-[acp] + Malonyl-[acyl-carrier protein] => 3-Oxostearoyl-[acp]. Hexadecanoyl-[acp] + Malonyl-[acyl-carrier protein] <=> 3-Oxostearoyl-[acp] + Acyl-carrier protein + CO2 (R07762, EC 2.3.1.41). Catalysed by 3-oxoacyl-[acyl-carrier-protein] synthase I: fabB.
- (3R)-3-Hydroxyoctadecanoyl-[acyl-carrier protein] <=> (2E)-Octadecenoyl-[acp]. (3R)-3-Hydroxyoctadecanoyl-[acyl-carrier protein] <=> (2E)-Octadecenoyl-[acp] + H2O (R07764, EC 2.3.1.-, 4.2.1.-). Catalysed by 3-hydroxyacyl-[acyl-carrier-protein] dehydratase: fabZ.
- (2E)-Octadecenoyl-[acp] <=> Octadecanoyl-[acyl-carrier protein]. (2E)-Octadecenoyl-[acp] + NADH + H+ <=> Octadecanoyl-[acyl-carrier protein] + NAD+ (R07765, EC 1.3.1.9). Catalysed by enoyl-[acyl-carrier protein] reductase I: fabI.
- trans-Dec-2-enoyl-[acp] <=> cis-Dec-3-enoyl-[acp] (R07639, EC 5.3.3.14). Catalysed by 3-hydroxyacyl-[acyl-carrier protein] dehydratase / trans-2-decenoyl-[acyl-carrier protein] isomerase: fabA.
- Long-chain fatty acid => Long-chain acyl-CoA. ATP + Long-chain fatty acid + CoA <=> AMP + Diphosphate + Long-chain acyl-CoA (R00390, EC 6.2.1.3). Catalysed by long-chain-fatty-acid---CoA ligase: LUX29_03385, LUX29_03550.

This pathway is Fatty acid biosynthesis - Aureimonas altamirensis.
KEGG pathway aalm00061
Class: Metabolism > Lipid metabolism

## Modules complete in this genome
- beta-Oxidation, acyl-CoA synthesis (M00086)
- Fatty acid biosynthesis, elongation (M00083)
